Trehalose biosynthesis in Streptomyces klenkii

Class: Glycan biosynthesis. Proteins placed by automatic annotation (unreviewed entries).

Member: trehalose-phosphatase (EC 3.1.3.12). Genes: otsB (D7231_21090, A0A3B0BEB1)
  alpha,alpha-trehalose 6-phosphate + H2O = alpha,alpha-trehalose + phosphate [RHEA:23420]
Other members. Genes: treZ (D7231_14270, A0A3B0BH27)
